A KEGG organism pathway
Organism: Chryseobacterium taihuense (Prokaryotes > Bacteria > Bacteroidota > Chryseobacterium)
The steps and any description are KEGG's general ones. This genome's genes are matched to them by orthology.
Only part of this genome's gene assignments is listed here.

Genes
  ligA (NCTC12078_00856): DNA ligase [K01972; EC 6.5.1.2]
  dnaE (NCTC12078_00017): DNA polymerase III subunit alpha [K02337; EC 2.7.7.7]
  dnaN (NCTC12078_00094): DNA polymerase III subunit beta [K02338; EC 2.7.7.7]
  NCTC12078_00471: DNA polymerase III subunit delta [K02340; EC 2.7.7.7]
  NCTC12078_01108: DNA polymerase III subunit delta' [K02341; EC 2.7.7.7]
  dinG_1 (NCTC12078_00953): Probable ATP-dependent helicase dinG homolog [K02342; EC 2.7.7.7]
  dnaQ (NCTC12078_01393): DNA polymerase III subunit epsilon [K02342; EC 2.7.7.7]
  dinG_2 (NCTC12078_02072): Probable ATP-dependent helicase dinG homolog [K02342; EC 2.7.7.7]
  dnaX (NCTC12078_00717): DNA polymerase III subunit tau [K02343; EC 2.7.7.7]
  ssb_1 (NCTC12078_00282): single-strand DNA-binding protein [K03111]
  ssb_2 (NCTC12078_01661): single-strand DNA-binding protein [K03111]
  ssb_3 (NCTC12078_03039): single-strand DNA-binding protein [K03111]
  mutS (NCTC12078_02376): DNA mismatch repair protein MutS [K03555]
  mutL (NCTC12078_02130): DNA mismatch repair protein MutL [K03572]
  pcrA (NCTC12078_03340): ATP-dependent DNA helicase pcrA [K03657; EC 5.6.2.4]
  dpnM (NCTC12078_03326): Modification methylase DpnIIA [K06223; EC 2.1.1.72]
  mutS2 (NCTC12078_03258): DNA mismatch repair protein MutS2 [K07456]
  recJ (NCTC12078_01644): single-stranded-DNA-specific exonuclease [K07462; EC 3.1.-.-]

Name of this pathway: Mismatch repair - Chryseobacterium taihuense
KEGG pathway ctai03430
Class: Genetic Information Processing > Replication and repair

DNA mismatch repair (MMR) is a highly conserved biological pathway that plays a key role in maintaining genomic stability. MMR corrects DNA mismatches generated during DNA replication, thereby preventing mutations from becoming permanent in dividing cells. MMR also suppresses homologous recombination and was recently shown to play a role in DNA damage signaling. Defects in MMR are associated with genome-wide instability, predisposition to certain types of cancer including HNPCC, resistance to certain chemotherapeutic agents, and abnormalities in meiosis and sterility in mammalian systems. The Escherichia coli MMR pathway has been extensively studied and is well characterized. In E. coli, the mismatch-activated MutS-MutL-ATP complex licenses MutH to incise the nearest unmethylated GATC sequence. UvrD and an exonuclease generate a gap. This gap is filled by pol III and DNA ligase. The GATC sites are then methylated by Dam. Several human MMR proteins have been identified based on their homology to E. coli MMR proteins. These include human homologs of MutS and MutL. Although E. coli MutS and MutL proteins are homodimers, human MutS and MutL homologs are heterodimers. The role of hemimethylated dGATC sites as a signal for strand discrimination is not conserved from E. coli to human. Human MMR is presumed to be nick-directed in vivo, and is thought to discriminate daughter and template strands using a strand-specific nick.
